# Toluene degradation - Corynebacterium glyciniphilum
KEGG pathway cgy00623
Organism: Corynebacterium glyciniphilum (Prokaryotes > Bacteria > Actinomycetota > Corynebacterium)
Derived from the reference map by orthology, which does not show that the pathway is active here.
Class: Metabolism > Xenobiotics biodegradation and metabolism

Reactions:
* 4-Methylcatechol => 3-Methyl-cis,cis-hexadienedioate. 4-Methylcatechol + Oxygen <=> 3-Methyl-cis,cis-hexadienedioate (R05299, EC 1.13.11.1). Catalysed by catechol 1,2-dioxygenase: catA (CGLY_10695).
* 3-Methyl-cis,cis-hexadienedioate => 4-Methylmuconolactone. 4-Methylmuconolactone <=> 3-Methyl-cis,cis-hexadienedioate (R05300, EC 5.5.1.1). Catalysed by muconate cycloisomerase: catB (CGLY_10690).
* 3-Methyl-cis,cis-hexadienedioate <=> 3-Methylmuconolactone (R09229, EC 5.5.1.1). Catalysed by muconate cycloisomerase: catB.
* 2-Chloro-5-methylmaleylacetate => 5-Methylmaleylacetate. 2-Chloro-5-methylmaleylacetate + NADH + H+ <=> 5-Methylmaleylacetate + NAD+ + Hydrochloric acid (R09223, EC 1.3.1.32). Catalysed by maleylacetate reductase: tfdF (CGLY_10705).
* 5-Methylmaleylacetate => 2-Methyl-3-oxoadipate. 5-Methylmaleylacetate + NADH + H+ <=> 2-Methyl-3-oxoadipate + NAD+ (R09224, EC 1.3.1.32). Catalysed by maleylacetate reductase: tfdF.
